valine degradation I

Organism: Brachypodium distachyon
Source: BrachyCyc Gramene table (computationally predicted pathway/genome database)
The source copy stores no step order; order and directions below are inferred from shared metabolites.

Identifier: VALDEG-PWY
Pathway class: L-valine Degradation
Linked pathways: 3-methyl-2-oxobutanoate -> pantothenate biosynthesis I
Evidence in the reference record: computational

Summary (from the reference record of this pathway):
In plants the branched-chain amino acids, leucine, isoleucine and valine, can be broken down. The end products of the catabolic pathways, acetyl-CoA, propionyl-CoA and acetoacetate, enter the TCA cycle to generate energy. The branched-chain amino acids promote their own degradations, but only during seed germination, senescence, or under sugar starvation. It suggests the degradation pathways provide alternative carbon sources for the plant during severe conditions. In addition, the branched-chain amino acids and their derived alpha-keto acids are cytotoxic. Thus the degradation pathways may be an important detoxification mechanism to prevent their build-up. Degradation of the three branched-chain amino acids shares the same enzymes for the initial steps. All the Arabidopsis enzymes for leucine degradation have been detected in mitochondria[PMID 14764908], suggesting a mitochondrial location of the pathway. A few later step enzymes for isoleucine and valine degradation were not detected in this organelle. Rather, they were found in peroxisomes. It is possible that the degradation of isoleucine and valine spans mitochondria and peroxisomes in Arabidopsis[PMID 14764908]. In some other plants including mung bean and sunflower, isolated peroxisomes can convert labeled branched-chain amino acids to propionyl- and acetyl-CoAs. It indicates peroxisomes could be the sole location of branched-chain amino acid degradation pathways in certain species[PMID 16666252, 16667190].

Reactions in order:
1. isobutanoyl-CoA + an oxidized electron-transfer flavoprotein + H+ => methylacrylyl-CoA + a reduced electron-transfer flavoprotein (EC 1.3.8.5; MEPROPCOA-FAD-RXN)
   enzyme: acyl-CoA dehydrogenase activity, encoded by BRADI2G38100
2. methylacrylyl-CoA + H2O => (S)-3-hydroxy-isobutanoyl-CoA (EC 4.2.1.17; METHYLACYLYLCOA-HYDROXY-RXN)
   enzyme: fatty acid synthase complex, encoded by BRADI4G36920
   enzyme: unnamed (annotated "metabolic process"), encoded by BRADI3G50440, BRADI2G59320, BRADI1G64320
   enzyme: ORF, encoded by BRADI2G03330, BRADI2G62370, BRADI2G03320
   enzyme: unnamed (annotated "fatty acid metabolic process"), encoded by BRADI3G10180, BRADI4G28310
3. (S)-3-hydroxy-isobutanoyl-CoA + H2O => (S)-3-hydroxy-isobutanoate + H+ + coenzyme A (EC 3.1.2.4; 3-HYDROXYISOBUTYRYL-COA-HYDROLASE-RXN)
   enzyme: unnamed (annotated "metabolic process"), encoded by BRADI3G34020, BRADI2G50010
   enzyme: response to freezing, encoded by BRADI3G32960
   enzyme: ORF, encoded by BRADI3G34005
   enzyme: cytoplasm, encoded by BRADI1G37020
4. (S)-3-hydroxy-isobutanoate + NAD+ => H+ + NADH + (S)-methylmalonate-semialdehyde (EC 1.1.1.31; 3-HYDROXYISOBUTYRATE-DEHYDROGENASE-RXN)
   enzyme: phosphogluconate dehydrogenase (decarboxylating) activity, encoded by BRADI1G32590, BRADI2G49440, BRADI1G44060, BRADI2G16396, BRADI3G46080, BRADI2G41630
5. methylmalonate semialdehyde + coenzyme A + NAD+ + H2O <=> propanoyl-CoA + hydrogen carbonate + NADH + H+ (EC 1.2.1.27; 1.2.1.27-RXN)
   enzyme: unnamed (annotated "cellular aldehyde metabolic process"), encoded by BRADI3G50200, BRADI5G17110, BRADI4G23620, BRADI3G50180, BRADI4G41190
   enzyme: methylmalonate-semialdehyde dehydrogenase (acylating) activity, encoded by BRADI1G54940
   enzyme: unnamed (annotated "metabolic process"), encoded by BRADI1G43770
6. L-valine + 2-oxoglutarate <=> L-glutamate + 3-methyl-2-oxobutanoate (EC 2.6.1.42; BRANCHED-CHAINAMINOTRANSFERVAL-RXN)
   enzyme: carbon-sulfur lyase activity, encoded by BRADI2G34400, BRADI2G04290
   enzyme: unnamed (annotated "branched chain family amino acid metabolic process"), encoded by BRADI3G32830, BRADI1G78130, BRADI1G69160, BRADI5G18160
   enzyme: unnamed (annotated "metabolic process"), encoded by BRADI1G61860

Genes (35): BRADI2G38100, BRADI4G36920, BRADI3G50440, BRADI2G03330, BRADI2G59320, BRADI1G64320, BRADI2G62370, BRADI3G10180, BRADI2G03320, BRADI4G28310, BRADI3G34020, BRADI3G32960, BRADI3G34005, BRADI2G50010, BRADI1G37020, BRADI1G32590, BRADI2G49440, BRADI1G44060, BRADI2G16396, BRADI3G46080, BRADI2G41630, BRADI3G50200, BRADI1G54940, BRADI5G17110, BRADI4G23620, BRADI3G50180, BRADI1G43770, BRADI4G41190, BRADI2G34400, BRADI3G32830, BRADI1G78130, BRADI1G61860, BRADI1G69160, BRADI5G18160, BRADI2G04290
